Pathway: Pentose phosphate pathway - Lysobacter soyae
KEGG pathway lsy00030
Organism: Lysobacter soyae (Prokaryotes > Bacteria > other Gammaproteobacteria > Lysobacter)
Derived from the reference map by orthology, which does not show that the pathway is active here.
Only part of this genome's gene assignments is listed here.
Class: Metabolism > Carbohydrate metabolism

[Pentose phosphate pathway (Pentose phosphate cycle) (module M00004, partly present)]
(1) beta-D-Glucose 6-phosphate => D-Glucono-1,5-lactone 6-phosphate. Reaction R02736 or R10907.
(2) D-Glucono-1,5-lactone 6-phosphate => 6-Phospho-D-gluconate. Reaction R02035.
(3) 6-Phospho-D-gluconate => D-Ribulose 5-phosphate. Reaction R01528 or R10221.
(4) D-Ribulose 5-phosphate <=> D-Xylulose 5-phosphate (R01529, EC 5.1.3.1). Catalysed by ribulose-phosphate 3-epimerase: rpe (H8L67_09260).
(5) From the product of step 3: D-Ribulose 5-phosphate <=> D-Ribose 5-phosphate. D-Ribose 5-phosphate <=> D-Ribulose 5-phosphate (R01056, EC 5.3.1.6). Catalysed by ribose 5-phosphate isomerase A: rpiA (H8L67_09835).
(6) D-Ribose 5-phosphate + D-Xylulose 5-phosphate <=> Sedoheptulose 7-phosphate + D-Glyceraldehyde 3-phosphate. Sedoheptulose 7-phosphate + D-Glyceraldehyde 3-phosphate <=> D-Ribose 5-phosphate + D-Xylulose 5-phosphate (R01641, EC 2.2.1.1). Catalysed by transketolase: tkt (H8L67_02425).
(7) Sedoheptulose 7-phosphate + D-Glyceraldehyde 3-phosphate <=> D-Erythrose 4-phosphate + D-Fructose 6-phosphate. Reaction R08575.
(8) D-Erythrose 4-phosphate + D-Xylulose 5-phosphate <=> D-Fructose 6-phosphate + D-Glyceraldehyde 3-phosphate. D-Fructose 6-phosphate + D-Glyceraldehyde 3-phosphate <=> D-Erythrose 4-phosphate + D-Xylulose 5-phosphate (R01067, EC 2.2.1.1). Catalysed by transketolase: tkt.
(9) D-Fructose 6-phosphate <=> alpha-D-Glucose 6-phosphate. alpha-D-Glucose 6-phosphate <=> D-Fructose 6-phosphate (R13199, EC 5.3.1.9). Catalysed by glucose-6-phosphate isomerase: pgi (H8L67_05295).
(10) alpha-D-Glucose 6-phosphate <=> beta-D-Glucose 6-phosphate (R02739, EC 5.3.1.9). Catalysed by glucose-6-phosphate isomerase: pgi.

[Further reactions]
* alpha-D-Glucose 6-phosphate <=> beta-D-Fructose 6-phosphate (R02740, EC 5.3.1.9). Catalysed by glucose-6-phosphate isomerase: pgi.
